Organism: Chloracidobacterium thermophilum B, genome GCF_000226295.1 (Acidobacteriota); 18 of 46 orthologous groups of one pathway present.

- Cas3, CRISPR-Cas type I system-associated endonuclease/helicase Cas3 (COG1203): CABTHER_RS00475 (WP_148264046.1, 955 aa), CABTHER_RS12805 (WP_014101083.1, 827 aa), CABTHER_RS16105 (WP_014100887.1, 930 aa), CABTHER_RS17720 (WP_014101548.1, 1028 aa)
- Cmr4, CRISPR-Cas system type III CMR-effector complex subunit Cmr4, RAMP superfamily Cas7 group (COG1336): CABTHER_RS00230 (WP_014098566.1, 308 aa), CABTHER_RS00850 (WP_014098684.1, 277 aa)
- Cas2, CRISPR/Cas system-associated endoribonuclease Cas2 (COG1343): CABTHER_RS12830 (WP_014101088.1, 96 aa), CABTHER_RS15080 (WP_014101551.1, 98 aa)
- Cas10, CRISPR/Cas system-associated protein Cas10, large subunit of type III CRISPR-Cas systems, contains HD superfamily nuclease domain (COG1353): CABTHER_RS00220 (WP_014098564.1, 873 aa), CABTHER_RS00860 (WP_014098686.1, 595 aa)
- Cmr1, CRISPR-Cas system type III CMR-effector complex subunit Cmr1, RAMP superfamily Cas7 group (COG1367): CABTHER_RS00865 (WP_014098687.1, 460 aa), CABTHER_RS15180 (WP_014098568.1, 795 aa)
- Cas4, CRISPR/Cas system-associated exonuclease Cas4, RecB family (COG1468): CABTHER_RS12825 (WP_041570147.1, 563 aa), CABTHER_RS15075 (WP_148264141.1, 566 aa)
- Cas1, CRISPR-Cas system-associated integrase Cas1 (COG1518): CABTHER_RS12825 (WP_041570147.1, 563 aa), CABTHER_RS15075 (WP_148264141.1, 566 aa)
- Cmr6, CRISPR/Cas system CMR subunit Cmr6, Cas7 group, RAMP superfamily (COG1604): CABTHER_RS15180 (WP_014098568.1, 795 aa), CABTHER_RS15215 (WP_014098681.1, 380 aa)
- Cas5, CRISPR/Cas system-associated protein Cas5, RAMP superfamily (COG1688): CABTHER_RS12820 (WP_014101086.1, 224 aa)
- Cmr3, CRISPR-Cas system type III CMR-effector complex subunit Cmr3, RAMP superfamily Cas5 group (COG1769): CABTHER_RS00225 (WP_187288384.1, 372 aa)
- Cas7, CRISPR-Cas system type I effector complex subunit Cas7,  RAMP superfamily (COG1857): CABTHER_RS12815 (WP_014101085.1, 317 aa)
- Cmr5, CRISPR-Cas system type III CMR-effector complex small subunit Cmr5 (COG3337): CABTHER_RS00235 (WP_014098567.1, 133 aa), CABTHER_RS00840 (WP_014098682.1, 122 aa)
- Csm6, CRISPR-Cas system-associated protein Csm6, contains CARF domain (COG4006): CABTHER_RS00245 (WP_014098569.1, 382 aa), CABTHER_RS00845 (WP_187288390.1, 358 aa)
- Cas8b3, CRISPR-Cas system type I-B effector complex large subunit Cas8b3 (COG5940): CABTHER_RS12810 (WP_014101084.1, 523 aa)
- Cas8g1, CRISPR-Cas system type I-G effector complex large subunit Cas8g1 (COG5944): CABTHER_RS00480 (WP_014098610.1, 736 aa), CABTHER_RS11835 (WP_014100888.1, 711 aa), CABTHER_RS15070 (WP_014101549.1, 303 aa)
- Csb1gr7, CRISPR-Cas system type I-G effector complex subunit Csb1, RAMP superfamily Cas7 group (COG5945): CABTHER_RS00485 (WP_014098611.1, 380 aa), CABTHER_RS15055 (WP_014101546.1, 457 aa), CABTHER_RS16110 (WP_014100889.1, 454 aa)
- Csb5gr5, CRISPR-Cas system type I-G effector complex subunit Csb5, RAMP superfamily Cas5 group (COG5946): CABTHER_RS00490 (WP_148264047.1, 506 aa), CABTHER_RS11845 (WP_014100890.1, 518 aa), CABTHER_RS15060 (WP_014101547.1, 516 aa)
- Csx10gr5, CRISPR-Cas system type II-D effector complex subunit Csx10, RAMP superfamily Cas5 group (COG5950): CABTHER_RS00855 (WP_014098685.1, 397 aa)
Not found in this genome: Csm5 (COG1332), Csm3 (COG1337), Csm2 (COG1421), Csx1 (COG1517), Csm4 (COG1567), Cas6 (COG1583), Cas3 (COG2254), Csa3 (COG3415), Cas9 (COG3513), Cas7 (COG3649), Cas4 (COG4343), Cas6a (COG5551), Cas10d (COG5930), Cas12a (COG5931), Cas3f (COG5932), Cas5f (COG5933), Cas6e (COG5934), Cas6f (COG5935), Cas7f (COG5936), Cas8a4 (COG5937), Cas8b1 (COG5938), Cas8b2 (COG5939), Cas8c (COG5941), Cas8e (COG5942), Cas8f (COG5943), Csc1gr5 (COG5947), Csc2gr7 (COG5948), Cse2gr11 (COG5949)

Pathway or system: CRISPR-Cas system.
